Protein lipoylation via endogenous pathway in Caballeronia calidae

Class: Protein modification. Proteins placed by automatic annotation (unreviewed entries).

Sub-pathway: protein N(6)-(lipoyl)lysine from octanoyl-[acyl-carrier-protein]
Step 1 of 2: lipoyl(octanoyl) transferase (EC 2.3.1.181). Genes: lipB (AWB78_05532, A0A158DSC9)
  octanoyl-[ACP] + L-lysyl-[protein] = N(6)-octanoyl-L-lysyl-[protein] + holo-[ACP] + H(+) [RHEA:17665]
Step 2 of 2: lipoyl synthase (EC 2.8.1.8). Genes: lipA (AWB78_05531, A0A158DTA4)
  [[Fe-S] cluster scaffold protein carrying a second [4Fe-4S](2+) cluster] + N(6)-octanoyl-L-lysyl-[protein] + 2 oxidized [2Fe-2S]-[ferredoxin] + 2 S-adenosyl-L-methionine + 4 H(+) = [[Fe-S] cluster scaffold protein] + N(6)-[(R)-dihydrolipoyl]-L-lysyl-[protein] + 4 Fe(3+) + 2 hydrogen sulfide + 2 5'-deoxyadenosine + 2 L-methionine + 2 reduced [2Fe-2S]-[ferredoxin] [RHEA:16585]
